A KEGG organism pathway
Organism: Pseudorca crassidens (false killer whale)
Projected from a reference pathway through KEGG orthologs, so not all of it need apply to this organism.
Only part of this genome's gene assignments is listed here.

Reaction sequence 1
Step 1: L-Arginine <=> Guanidinoacetate. L-Arginine + Glycine <=> L-Ornithine + Guanidinoacetate (R00565, EC 2.1.4.1). Catalysed by glycine amidinotransferase: GATM (137228804).
Step 2: Guanidinoacetate => Creatine. S-Adenosyl-L-methionine + Guanidinoacetate <=> S-Adenosyl-L-homocysteine + Creatine (R01883, EC 2.1.1.2). Catalysed by guanidinoacetate N-methyltransferase: GAMT (137222750).
Step 3: Creatine => Phosphocreatine. ATP + Creatine <=> ADP + Phosphocreatine (R01881, EC 2.7.3.2). Catalysed by creatine kinase: CKB (137215319), CKMT2 (137221446), LOC137228428 (137228428).
Step 4: Phosphocreatine => Creatinine. Phosphocreatine <=> Creatinine + Orthophosphate (R07420). Non-enzymatic.

Reaction sequence 2 (genes listed for only part of it)
Step 1: L-Glutamate => L-Glutamyl 5-phosphate. ATP + L-Glutamate <=> ADP + L-Glutamyl 5-phosphate (R00239, EC 2.7.2.11). Catalysed by delta-1-pyrroline-5-carboxylate synthetase: ALDH18A1 (137208960).
Step 2: L-Glutamyl 5-phosphate => L-Glutamate 5-semialdehyde. L-Glutamate 5-semialdehyde + Orthophosphate + NADP+ <=> L-Glutamyl 5-phosphate + NADPH + H+ (R03313, EC 1.2.1.41). Catalysed by delta-1-pyrroline-5-carboxylate synthetase: ALDH18A1.
Step 3: L-Glutamate 5-semialdehyde <=> (S)-1-Pyrroline-5-carboxylate. L-Glutamate 5-semialdehyde <=> (S)-1-Pyrroline-5-carboxylate + H2O (R03314). Non-enzymatic.
Step 4: (S)-1-Pyrroline-5-carboxylate <=> L-Proline. Reaction R01251.

Further reactions
* L-Arginine => Agmatine. L-Arginine <=> Agmatine + CO2 (R00566, EC 4.1.1.19). Catalysed by arginine decarboxylase: AZIN2 (137218466).
* N4-Acetylaminobutanal => 4-Acetamidobutanoate. N4-Acetylaminobutanal + NAD+ + H2O <=> 4-Acetamidobutanoate + NADH + H+ (R05050, EC 1.2.1.3). Catalysed by aldehyde dehydrogenase family 9 member A1: ALDH9A1 (137219624).
* L-Arginine => N(omega)-Hydroxyarginine. L-Arginine + Oxygen + NADPH + H+ <=> N(omega)-Hydroxyarginine + NADP+ + H2O (R00558, EC 1.14.13.39). Catalysed by nitric-oxide synthase, brain: NOS1 (137203847); nitric-oxide synthase, inducible: NOS2 (137212788).
* N(omega)-Hydroxyarginine => Nitric oxide. NADPH + 2 N(omega)-Hydroxyarginine + 2 Oxygen + H+ <=> NADP+ + 2 Nitric oxide + 2 L-Citrulline + 2 H2O (R00111, EC 1.14.13.39). Catalysed by nitric-oxide synthase, brain: NOS1; nitric-oxide synthase, inducible: NOS2.
* 4-Aminobutanoate => 4-Guanidinobutanoate. L-Arginine + 4-Aminobutanoate <=> L-Ornithine + 4-Guanidinobutanoate (R01989, EC 2.1.4.1). Catalysed by glycine amidinotransferase: GATM.
* 4-Aminobutanoate => Homocarnosine. Homocarnosine + H2O <=> 4-Aminobutanoate + L-Histidine (R01992, EC 3.4.13.20). Catalysed by beta-Ala-His dipeptidase: CNDP1 (137203189).
* 4-Aminobutyraldehyde => 4-Aminobutanoate. 4-Aminobutyraldehyde + NADP+ + H2O <=> 4-Aminobutanoate + NADPH + H+ (R01986, EC 1.2.1.3). Catalysed by aldehyde dehydrogenase family 9 member A1: ALDH9A1.
* 4-Aminobutyraldehyde => 4-Aminobutanoate. 4-Aminobutyraldehyde + NAD+ + H2O <=> 4-Aminobutanoate + NADH + H+ (R02549, EC 1.2.1.3). Catalysed by aldehyde dehydrogenase family 9 member A1: ALDH9A1.
* L-erythro-4-Hydroxyglutamate => (4R)-4-Hydroxy-2-oxoglutarate. L-erythro-4-Hydroxyglutamate + 2-Oxoglutarate <=> (4R)-4-Hydroxy-2-oxoglutarate + L-Glutamate (R05052, EC 2.6.1.1). Catalysed by aspartate aminotransferase, mitochondrial: GOT2 (137214972).
* D-Proline => 1-Pyrroline-2-carboxylate. D-Proline + Oxygen <=> 1-Pyrroline-2-carboxylate + Hydrogen peroxide (R02894, EC 1.4.3.3). Catalysed by D-amino-acid oxidase: DAO (137203744).

This pathway is Arginine and proline metabolism - Pseudorca crassidens (false killer whale).
KEGG pathway pcrs00330
Class: Metabolism > Amino acid metabolism

Modules complete in this genome
* Creatine pathway (M00047)
